Organism: Zea mays
Source: MapMan bin assignment (MapMan store resource 537)

Genes assigned to this bin (17):
- LOC100381420 (uncharacterized LOC100381420)
- LOC100383276 (uncharacterized LOC100383276)
- LOC100383926 (uncharacterized LOC100383926)
- LOC103626217 (calcium-transporting ATPase 7, plasma membrane-type)
- LOC103626686 (calcium-transporting ATPase 5, plasma membrane-type)
- LOC103630548 (probable calcium-transporting ATPase 6, plasma membrane-type)
- LOC103632953 (calcium-transporting ATPase 5, plasma membrane-type)
- LOC103636305 (calcium-transporting ATPase 1, plasma membrane-type-like)
- LOC103640509 (calcium-transporting ATPase 1, plasma membrane-type)
- LOC103640660 (probable calcium-transporting ATPase 9, plasma membrane-type)
- LOC103641566 (calcium-transporting ATPase 2, plasma membrane-type)
- LOC103642035 (calcium-transporting ATPase 5, plasma membrane-type)
- LOC103645972 (calcium-transporting ATPase 5, plasma membrane-type)
- LOC103650775 (calcium-transporting ATPase 1, plasma membrane-type)
- LOC103654328 (probable calcium-transporting ATPase 8, plasma membrane-type)
- LOC103654477 (calcium-transporting ATPase 10, plasma membrane-type)
- Zm00001d043925

MapMan bin: Solute transport > primary active transport > P-type ATPase superfamily > P2 family > P2B-type calcium cation-transporting ATPase (ACA)
Identifier: 24.1.2.2.2
Parent bin: Solute transport > primary active transport > P-type ATPase superfamily > P2 family
